# Lipid metabolism > lipid degradation > phospholipase activities > phospholipase D activities > phospholipase D (PLD-alpha)

Organism: Capsicum annuum
Source: MapMan bin assignment (PLAZA 5.0)

Genes assigned to this bin (5):
- CAN.G395.54
- CAN.G98.3
- CAN.G407.92
- CAN.G98.2
- CAN.G164.17

Identifier: 5.7.2.4.1
Parent bin: Lipid metabolism > lipid degradation > phospholipase activities > phospholipase D activities
